# Protein biosynthesis > translation elongation > eEF2 mRNA-translocation factor activity > regulatory eEF2 diphthamide-modification

Organism: Pisum sativum
Source: MapMan bin assignment (PLAZA 5.0)

Protein biosynthesis > translation elongation > eEF2 mRNA-translocation factor activity > regulatory eEF2 diphthamide-modification > diphthamide biosynthesis protein (DPH1) (1):
- Psat0s769g0120

Protein biosynthesis > translation elongation > eEF2 mRNA-translocation factor activity > regulatory eEF2 diphthamide-modification > diphthamide biosynthesis protein (DPH2) (1):
Psat6g034120

Protein biosynthesis > translation elongation > eEF2 mRNA-translocation factor activity > regulatory eEF2 diphthamide-modification > diphthamide biosynthesis chaperone (DPH3) (2):
Psat6g129200, Psat7g207880

Protein biosynthesis > translation elongation > eEF2 mRNA-translocation factor activity > regulatory eEF2 diphthamide-modification > diphthamide biosynthesis co-chaperone (DPH4) (2):
- Psat7g173600
- Psat5g230280

Protein biosynthesis > translation elongation > eEF2 mRNA-translocation factor activity > regulatory eEF2 diphthamide-modification > diphthine methyl ester synthase (DPH5) (1):
- Psat5g013440

Protein biosynthesis > translation elongation > eEF2 mRNA-translocation factor activity > regulatory eEF2 diphthamide-modification > diphthamide synthetase (DPH6) (1):
- Psat3g087440

Protein biosynthesis > translation elongation > eEF2 mRNA-translocation factor activity > regulatory eEF2 diphthamide-modification > diphthine amidation accessory protein (DPH7) (1):
Psat2g007040

Identifier: 17.5.2.2
Parent bin: Protein biosynthesis > translation elongation > eEF2 mRNA-translocation factor activity
Child terms with annotated genes: Protein biosynthesis > translation elongation > eEF2 mRNA-translocation factor activity > regulatory eEF2 diphthamide-modification > diphthamide biosynthesis protein (DPH1) (1); Protein biosynthesis > translation elongation > eEF2 mRNA-translocation factor activity > regulatory eEF2 diphthamide-modification > diphthamide biosynthesis protein (DPH2) (1); Protein biosynthesis > translation elongation > eEF2 mRNA-translocation factor activity > regulatory eEF2 diphthamide-modification > diphthamide biosynthesis chaperone (DPH3) (2); Protein biosynthesis > translation elongation > eEF2 mRNA-translocation factor activity > regulatory eEF2 diphthamide-modification > diphthamide biosynthesis co-chaperone (DPH4) (2); Protein biosynthesis > translation elongation > eEF2 mRNA-translocation factor activity > regulatory eEF2 diphthamide-modification > diphthine methyl ester synthase (DPH5) (1); Protein biosynthesis > translation elongation > eEF2 mRNA-translocation factor activity > regulatory eEF2 diphthamide-modification > diphthamide synthetase (DPH6) (1); Protein biosynthesis > translation elongation > eEF2 mRNA-translocation factor activity > regulatory eEF2 diphthamide-modification > diphthine amidation accessory protein (DPH7) (1)
